Organism: Candidatus Pseudothioglobus singularis PS1. Proteins placed by automatic annotation (unreviewed entries).

Sub-pathway: iminoaspartate from L-aspartate (oxidase route)
Step 1 of 1: L-aspartate oxidase (EC 1.4.3.16). Genes: W908_07515 (A0A0M3T287)
  L-aspartate + O2 = iminosuccinate + H2O2 [RHEA:25876]

Sub-pathway: quinolinate from L-kynurenine
Step 2 of 3: kynureninase (EC 3.7.1.3). Genes: kynU (W908_06070, A0A0M4M0K9)
  L-kynurenine + H2O = anthranilate + L-alanine + H(+) [RHEA:16813]
  3-hydroxy-L-kynurenine + H2O = 3-hydroxyanthranilate + L-alanine + H(+) [RHEA:25143]

Sub-pathway: quinolinate from iminoaspartate
Step 1 of 1: quinolinate synthase (EC 2.5.1.72). Genes: W908_02920 (A0A0M3T1V1)
  iminosuccinate + dihydroxyacetone phosphate = quinolinate + phosphate + 2 H2O + H(+) [RHEA:25888]

Sub-pathway: nicotinate D-ribonucleotide from quinolinate
Step 1 of 1: nicotinate-nucleotide diphosphorylase (carboxylating) (EC 2.4.2.19). Genes: W908_00740 (A0A0M4M1E1)
  nicotinate beta-D-ribonucleotide + CO2 + diphosphate = quinolinate + 5-phospho-alpha-D-ribose 1-diphosphate + 2 H(+) [RHEA:12733]

Sub-pathway: deamido-NAD(+) from nicotinate D-ribonucleotide
Step 1 of 1: nicotinate-nucleotide adenylyltransferase (EC 2.7.7.18). Genes: nadD (W908_06455, A0A0M3T250)
  nicotinate beta-D-ribonucleotide + ATP + H(+) = deamido-NAD(+) + diphosphate [RHEA:22860]

Sub-pathway: NAD(+) from deamido-NAD(+) (L-Gln route)
Step 1 of 1: NAD(+) synthase (glutamine-hydrolyzing) (EC 6.3.5.1). Genes: nadE (W908_04350, A0A0M4LGP4)
  deamido-NAD(+) + L-glutamine + ATP + H2O = L-glutamate + AMP + diphosphate + NAD(+) + H(+) [RHEA:24384]

Pathway: NAD(+) biosynthesis (cofactor biosynthesis) in Candidatus Pseudothioglobus singularis PS1.
